AMP biosynthesis via salvage pathway in Algibacter luteus

Class: Purine metabolism. Proteins placed by automatic annotation (unreviewed entries).

Sub-pathway: AMP from ADP
Step 1 of 1: adenylate kinase (EC 2.7.4.3). Genes: adk (SAMN05216261_0418, A0A1M6AGQ8)
  AMP + ATP = 2 ADP [RHEA:12973]
